One subsystem of Pedobacter_sp__Leaf194_SEED_model (roschlec/phdproject), a genome-scale metabolic model of Pedobacter sp. Leaf194: 3 reactions and 4 genes.
The model file names no subsystems; reactions are grouped by the subsystem or pathway that their identifiers have in BiGG, VMH, KEGG or MetaCyc, so a group may be only a fragment of its pathway.

1. galactarate hydro lyase 5 dehydro 4 deoxy D glucarate forming, EC 4.2.1.42
   D-Mucic acid → H2O + 5-Dehydro-4-deoxy-D-glucarate  (cytosol_0)
   Genes: fig|1736297.5.peg.3149 or fig|1736297.5.peg.4048

2. myo-Inositol:oxygen oxidoreductase, EC 1.13.99.1
   O2 + L-Inositol → H2O + H+ + Glucuronate  (cytosol_0)
   Genes: fig|1736297.5.peg.2767

3. 2-Dehydro-3-deoxy-L-arabinonate hydro-lyase, EC 4.2.1.141, 4.2.1.43
   2-Dehydro-3-deoxy-L-pentonate → H2O + 2,5-Dioxopentanoate  (cytosol_0)
   Genes: fig|1736297.5.peg.1640

Genes: fig|1736297.5.peg.3149, fig|1736297.5.peg.4048, fig|1736297.5.peg.2767, fig|1736297.5.peg.1640

Subsystem: Ascorbate and aldarate metabolism